# Thiamine metabolism - Bremerella volcania
KEGG pathway bvo00730
Organism: Bremerella volcania (Prokaryotes > Bacteria > Planctomycetota > Bremerella)
Projected from a reference pathway through KEGG orthologs, so not all of it need apply to this organism.
Class: Metabolism > Metabolism of cofactors and vitamins

[Thiamine biosynthesis, prokaryotes, AIR (+ DXP/glycine) => TMP/TPP (module M00895, partly present)]
1) Sulfur-carrier protein => Adenylyl-[sulfur-carrier protein]. Reaction R07459. No gene is listed for this step.
2) Adenylyl-[sulfur-carrier protein] => Thiocarboxy-[sulfur-carrier protein]. Reaction R07461. No gene is listed for this step.
3) New starting compound: Glycine => Iminoglycine. Glycine + Oxygen <=> Iminoglycine + Hydrogen peroxide (R07463, EC 1.4.3.19). Catalysed by glycine oxidase: hcnC (Pan97_10010).
4) 1-Deoxy-D-xylulose 5-phosphate + Iminoglycine + Thiocarboxy-[sulfur-carrier protein] => 2-[(2R,5Z)-2-Carboxy-4-methylthiazol-5(2H)-ylidene]ethyl phosphate. 1-Deoxy-D-xylulose 5-phosphate + Iminoglycine + Thiocarboxy-[sulfur-carrier protein] <=> 2-[(2R,5Z)-2-Carboxy-4-methylthiazol-5(2H)-ylidene]ethyl phosphate + Sulfur-carrier protein + 2 H2O (R10247, EC 2.8.1.10). Catalysed by thiazole synthase: thiG (Pan97_52380).
5) 2-[(2R,5Z)-2-Carboxy-4-methylthiazol-5(2H)-ylidene]ethyl phosphate => 2-(2-Carboxy-4-methylthiazol-5-yl)ethyl phosphate. Reaction R09977. No gene is listed for this step.
6) New starting compound: Aminoimidazole ribotide => 4-Amino-2-methyl-5-(phosphooxymethyl)pyrimidine. Aminoimidazole ribotide + S-Adenosyl-L-methionine <=> 4-Amino-2-methyl-5-(phosphooxymethyl)pyrimidine + 5'-Deoxyadenosine + L-Methionine + Formate + CO (R03472, EC 4.1.99.17). Catalysed by phosphomethylpyrimidine synthase: thiC (Pan97_10140).
7) 4-Amino-2-methyl-5-(phosphooxymethyl)pyrimidine => 4-Amino-5-hydroxymethyl-2-methylpyrimidine diphosphate. Reaction R04509. No gene is listed for this step.
8) 4-Amino-5-hydroxymethyl-2-methylpyrimidine diphosphate + 2-(2-Carboxy-4-methylthiazol-5-yl)ethyl phosphate => Thiamin monophosphate. 4-Amino-5-hydroxymethyl-2-methylpyrimidine diphosphate + 2-(2-Carboxy-4-methylthiazol-5-yl)ethyl phosphate <=> Thiamin monophosphate + Diphosphate + CO2 (R10712, EC 2.5.1.3). Catalysed by thiamine-phosphate pyrophosphorylase: thiE (Pan97_08840).
9) Thiamin monophosphate => Thiamin diphosphate. ATP + Thiamin monophosphate <=> ADP + Thiamin diphosphate (R00617, EC 2.7.4.16). Catalysed by thiamine-monophosphate kinase: thiL (Pan97_23400).

[Further reactions]
- Thiamin monophosphate => Thiamine. Thiamin monophosphate + H2O <=> Thiamine + Orthophosphate (R02135, EC 3.1.3.1, 3.1.3.100). Catalysed by alkaline phosphatase: phoA (Pan97_00560); ribosome biogenesis GTPase / thiamine phosphate phosphatase: rsgA (Pan97_35000).
- 4-Amino-5-hydroxymethyl-2-methylpyrimidine diphosphate + 4-Methyl-5-(2-phosphooxyethyl)thiazole => Thiamin monophosphate. 4-Amino-5-hydroxymethyl-2-methylpyrimidine diphosphate + 4-Methyl-5-(2-phosphooxyethyl)thiazole <=> Diphosphate + Thiamin monophosphate (R03223, EC 2.5.1.3). Catalysed by thiamine-phosphate pyrophosphorylase: thiE.
- Thiamin diphosphate => Thiamin monophosphate. Thiamin diphosphate + H2O <=> Thiamin monophosphate + Orthophosphate (R00615, EC 3.6.1.-). Catalysed by ribosome biogenesis GTPase / thiamine phosphate phosphatase: rsgA.
- Thiamin diphosphate => Thiamin triphosphate. Thiamin diphosphate + ADP <=> Thiamin triphosphate + AMP (R11319, EC 2.7.4.3). Catalysed by adenylate kinase: adk_1 (Pan97_47600), adk_2 (Pan97_48010).
- D-Glyceraldehyde 3-phosphate + Pyruvate => 1-Deoxy-D-xylulose 5-phosphate. Pyruvate + D-Glyceraldehyde 3-phosphate <=> 1-Deoxy-D-xylulose 5-phosphate + CO2 (R05636, EC 2.2.1.7). Catalysed by 1-deoxy-D-xylulose-5-phosphate synthase: dxs (Pan97_19310).
- [Enzyme]-cysteine + L-Cysteine => [Enzyme]-S-sulfanylcysteine. [Enzyme]-cysteine + L-Cysteine <=> [Enzyme]-S-sulfanylcysteine + L-Alanine (R07460, EC 2.8.1.7). Catalysed by cysteine desulfurase: iscS_1 (Pan97_33160), iscS_2 (Pan97_41180), nifS (Pan97_53840).
